Organism: Brassica rapa

Inferred computationally, by protein orthology, from the curated rice pathway; names of forms and residue numbers follow that pathway's proteins.

Steps (the source gives no order; links and order are inferred where one step's product is used by another):

(1) expression of ICE1 homolog
Outputs: Homologues of ICE1
Takes place in: nucleoplasm
Where:
  Homologues of ICE1 = any of A06p050340.1_BraROA, A09p003160.1_BraROA, A06p010100.1_BraROA, A02p049620.1_BraROA
Next: step 3, step 2

(2) expression of MYB15 homolog
Outputs: Homologues of MYB15 homolog
Takes place in: nucleoplasm
Negative regulators: Homologues of ICE1
Where:
  Homologues of MYB15 homolog = any of A07p013510.1_BraROA, A03p046110.1_BraROA, A01p042790.1_BraROA
Next: step 3

(3) expression of CBF1 homolog
Outputs: CBF1 homolog
Takes place in: nucleoplasm
Positive regulators: Homologues of ICE1
Negative regulators: Homologues of MYB15 homolog
Where:
  CBF1 homolog = any of Homologues of DREB1C, Homologues of CBF1 homolog, Homologues of DREB1G
  Homologues of DREB1C = any of A09p015020.1_BraROA, A10p014490.1_BraROA, A03p017320.1_BraROA, A06p010300.1_BraROA
  Homologues of CBF1 homolog = any of CBF1 homolog (A09p015020.1_BraROA), CBF1 homolog (A10p014490.1_BraROA), CBF1 homolog (A03p017320.1_BraROA), CBF1 homolog (A06p010300.1_BraROA)
  Homologues of DREB1G = any of DREB1G (A09p015020.1_BraROA), DREB1G (A10p014490.1_BraROA), DREB1G (A03p017320.1_BraROA), DREB1G (A06p010300.1_BraROA)
Next: step 4

(4) expression of RAP2-1 homolog
Outputs: Homologues of RAP2.1 homolog
Takes place in: nucleoplasm
Positive regulators: CBF1 homolog
Where:
  Homologues of RAP2.1 homolog = any of A01p001900.1_BraROA, A09p010430.1_BraROA

Participating genes (13): A01p001900.1_BraROA, A01p042790.1_BraROA, A02p049620.1_BraROA, A03p017320.1_BraROA, A03p046110.1_BraROA, A06p010100.1_BraROA, A06p010300.1_BraROA, A06p050340.1_BraROA, A07p013510.1_BraROA, A09p003160.1_BraROA, A09p010430.1_BraROA, A09p015020.1_BraROA, A10p014490.1_BraROA

These steps make up the pathway: Response to cold temperature
Plant Reactome R-BRA-8879007; GO: response to cold (GO:0009409)

Part of: Responses to stimuli: abiotic stimuli and stresses